Organism: Thiopseudomonas denitrificans. Proteins placed by automatic annotation (unreviewed entries).

Sub-pathway: IMP from 5-formamido-1-(5-phospho-D-ribosyl)imidazole-4-carboxamide
Step 1 of 1: IMP cyclohydrolase (EC 3.5.4.10); phosphoribosylaminoimidazolecarboxamide formyltransferase (EC 2.1.2.3). Genes: purH (DFQ45_103111, A0A4R6U3F6)
  IMP + H2O = 5-formamido-1-(5-phospho-D-ribosyl)imidazole-4-carboxamide [RHEA:18445]
  (6R)-10-formyltetrahydrofolate + 5-amino-1-(5-phospho-beta-D-ribosyl)imidazole-4-carboxamide = 5-formamido-1-(5-phospho-D-ribosyl)imidazole-4-carboxamide + (6S)-5,6,7,8-tetrahydrofolate [RHEA:22192]

Sub-pathway: N(1)-(5-phospho-D-ribosyl)glycinamide from 5-phospho-alpha-D-ribose 1-diphosphate
Step 1 of 2: amidophosphoribosyltransferase (EC 2.4.2.14). Genes: purF (DFQ45_101348, A0A4R6U5T7)
  5-phospho-beta-D-ribosylamine + L-glutamate + diphosphate = 5-phospho-alpha-D-ribose 1-diphosphate + L-glutamine + H2O [RHEA:14905]
Step 2 of 2: phosphoribosylamine--glycine ligase (EC 6.3.4.13). Genes: purD (DFQ45_103110, A0A4R6U7C4)
  5-phospho-beta-D-ribosylamine + glycine + ATP = N(1)-(5-phospho-beta-D-ribosyl)glycinamide + ADP + phosphate + H(+) [RHEA:17453]

Sub-pathway: N(2)-formyl-N(1)-(5-phospho-D-ribosyl)glycinamide from N(1)-(5-phospho-D-ribosyl)glycinamide (10-formyl THF route)
Step 1 of 1: phosphoribosylglycinamide formyltransferase 1 (EC 2.1.2.2). Genes: purN (DFQ45_11424, A0A4V3D4H0)
  N(1)-(5-phospho-beta-D-ribosyl)glycinamide + (6R)-10-formyltetrahydrofolate = N(2)-formyl-N(1)-(5-phospho-beta-D-ribosyl)glycinamide + (6S)-5,6,7,8-tetrahydrofolate + H(+) [RHEA:15053]

Sub-pathway: N(2)-formyl-N(1)-(5-phospho-D-ribosyl)glycinamide from N(1)-(5-phospho-D-ribosyl)glycinamide (formate route)
Step 1 of 1: phosphoribosylglycinamide formyltransferase 2 (EC 6.3.1.21). Genes: purT (DFQ45_104100, A0A4R6U2C8)
  N(1)-(5-phospho-beta-D-ribosyl)glycinamide + formate + ATP = N(2)-formyl-N(1)-(5-phospho-beta-D-ribosyl)glycinamide + ADP + phosphate + H(+) [RHEA:24829]

Sub-pathway: 5-amino-1-(5-phospho-D-ribosyl)imidazole from N(2)-formyl-N(1)-(5-phospho-D-ribosyl)glycinamide
Step 1 of 2: phosphoribosylformylglycinamidine synthase (EC 6.3.5.3). Genes: purL (DFQ45_10495, A0A4R6TXA3)
  N(2)-formyl-N(1)-(5-phospho-beta-D-ribosyl)glycinamide + L-glutamine + ATP + H2O = 2-formamido-N(1)-(5-O-phospho-beta-D-ribosyl)acetamidine + L-glutamate + ADP + phosphate + H(+) [RHEA:17129]
Step 2 of 2: phosphoribosylformylglycinamidine cyclo-ligase (EC 6.3.3.1). Genes: purM (DFQ45_11425, A0A4R6TRG4)
  2-formamido-N(1)-(5-O-phospho-beta-D-ribosyl)acetamidine + ATP = 5-amino-1-(5-phospho-beta-D-ribosyl)imidazole + ADP + phosphate + H(+) [RHEA:23032]

Sub-pathway: 5-amino-1-(5-phospho-D-ribosyl)imidazole-4-carboxylate from 5-amino-1-(5-phospho-D-ribosyl)imidazole (N5-CAIR route)
Step 1 of 2: 5-(carboxyamino)imidazole ribonucleotide synthase (EC 6.3.4.18). Genes: purK (DFQ45_11554, A0A4R6TR79)
  5-amino-1-(5-phospho-beta-D-ribosyl)imidazole + hydrogencarbonate + ATP = 5-carboxyamino-1-(5-phospho-D-ribosyl)imidazole + ADP + phosphate + 2 H(+) [RHEA:19317]
Step 2 of 2: 5-(carboxyamino)imidazole ribonucleotide mutase (EC 5.4.99.18). Genes: purE (DFQ45_11553, A0A4R6TVM4)
  5-carboxyamino-1-(5-phospho-D-ribosyl)imidazole + H(+) = 5-amino-1-(5-phospho-D-ribosyl)imidazole-4-carboxylate [RHEA:13193]

Sub-pathway: 5-amino-1-(5-phospho-D-ribosyl)imidazole-4-carboxamide from 5-amino-1-(5-phospho-D-ribosyl)imidazole-4-carboxylate
Step 1 of 2: phosphoribosylaminoimidazolesuccinocarboxamide synthase (EC 6.3.2.6). Genes: purC (DFQ45_104146, A0A4R6TYC1)
  5-amino-1-(5-phospho-D-ribosyl)imidazole-4-carboxylate + L-aspartate + ATP = (2S)-2-[5-amino-1-(5-phospho-beta-D-ribosyl)imidazole-4-carboxamido]succinate + ADP + phosphate + 2 H(+) [RHEA:22628]
Step 2 of 2: adenylosuccinate lyase (EC 4.3.2.2). Genes: DFQ45_10121 (A0A4R6U510)
  (2S)-2-[5-amino-1-(5-phospho-beta-D-ribosyl)imidazole-4-carboxamido]succinate = 5-amino-1-(5-phospho-beta-D-ribosyl)imidazole-4-carboxamide + fumarate [RHEA:23920]
  N(6)-(1,2-dicarboxyethyl)-AMP = fumarate + AMP [RHEA:16853]

Sub-pathway: formate from 10-formyl-5,6,7,8-tetrahydrofolate
Step 1 of 1: formyltetrahydrofolate deformylase (EC 3.5.1.10). Genes: purU (DFQ45_10476, A0A4R6U005)
  (6R)-10-formyltetrahydrofolate + H2O = (6S)-5,6,7,8-tetrahydrofolate + formate + H(+) [RHEA:19833]

Pathway: IMP biosynthesis via de novo pathway (purine metabolism) in Thiopseudomonas denitrificans.
